Pathway: Phenylalanine metabolism - Streptococcus iniae ISNO
KEGG pathway sio00360
Organism: Streptococcus iniae ISNO (Prokaryotes > Bacteria > Bacilli > Streptococcus)
The steps and any description are KEGG's general ones. This genome's genes are matched to them by orthology.
Class: Metabolism > Amino acid metabolism

## Reactions
Phenylpyruvate <=> L-Phenylalanine. L-Phenylalanine + 2-Oxoglutarate <=> Phenylpyruvate + L-Glutamate (R00694, EC 2.6.1.9). Catalysed by histidinol-phosphate aminotransferase: DW64_06040.
2-Phenylacetamide => Phenylacetic acid. 2-Phenylacetamide + H2O <=> Phenylacetic acid + Ammonia (R02540, EC 3.5.1.4). Catalysed by amidase: DW64_01305, DW64_04115.
